# Lipoic acid metabolism - Gottschalkiaceae bacterium SANA
KEGG pathway gbx00785
Organism: Gottschalkiaceae bacterium SANA (Prokaryotes > Bacteria > other Bacillota > unclassified Gottschalkiaceae)
Derived from the reference map by orthology, which does not show that the pathway is active here.
Only part of this genome's gene assignments is listed here.
Class: Metabolism > Metabolism of cofactors and vitamins

## Pyruvate oxidation, pyruvate => acetyl-CoA (module M00307, complete in this genome)
1. Pyruvate + Thiamin diphosphate => 2-(alpha-Hydroxyethyl)thiamine diphosphate. Pyruvate + Thiamin diphosphate <=> 2-(alpha-Hydroxyethyl)thiamine diphosphate + CO2 (R00014, EC 1.2.4.1). Catalysed by pyruvate dehydrogenase E1 component subunit alpha: pdhA (SANA_06160).
2. 2-(alpha-Hydroxyethyl)thiamine diphosphate + Enzyme N6-(lipoyl)lysine <=> [Dihydrolipoyllysine-residue acetyltransferase] S-acetyldihydrolipoyllysine + Thiamin diphosphate (R03270, EC 1.2.4.1). Catalysed by pyruvate dehydrogenase E1 component subunit alpha: pdhA.
3. [Dihydrolipoyllysine-residue acetyltransferase] S-acetyldihydrolipoyllysine => Acetyl-CoA + Enzyme N6-(dihydrolipoyl)lysine. Acetyl-CoA + Enzyme N6-(dihydrolipoyl)lysine <=> CoA + [Dihydrolipoyllysine-residue acetyltransferase] S-acetyldihydrolipoyllysine (R02569, EC 2.3.1.12). Catalysed by pyruvate dehydrogenase E2 component (dihydrolipoyllysine-residue acetyltransferase): SANA_06140.
* Alternative to steps 1-3: Pyruvate => Acetyl-CoA. Pyruvate + CoA + NAD+ <=> Acetyl-CoA + CO2 + NADH + H+ (R00209, EC 1.2.1.104). Catalysed by pyruvate dehydrogenase E1 component subunit alpha: pdhA; dihydrolipoyl dehydrogenase: lpdA_1 (SANA_03240), lpdA_2 (SANA_06130), lpdA_3 (SANA_10410), lpdA_4 (SANA_32140); pyruvate dehydrogenase E2 component (dihydrolipoyllysine-residue acetyltransferase): SANA_06140. Alternatively: 2 Reduced ferredoxin + Acetyl-CoA + CO2 + 2 H+ <=> 2 Oxidized ferredoxin + Pyruvate + CoA (R01196, EC 1.2.7.1). Catalysed by pyruvate-ferredoxin/flavodoxin oxidoreductase: nifJ (SANA_13560). Alternatively: Pyruvate + CoA + Oxidized flavodoxin <=> Acetyl-CoA + CO2 + Reduced flavodoxin (R10866, EC 1.2.8.1). Catalysed by pyruvate-ferredoxin/flavodoxin oxidoreductase: nifJ.
4. Enzyme N6-(dihydrolipoyl)lysine <=> Enzyme N6-(lipoyl)lysine. Enzyme N6-(dihydrolipoyl)lysine + NAD+ <=> Enzyme N6-(lipoyl)lysine + NADH + H+ (R07618, EC 1.8.1.4). Catalysed by dihydrolipoyl dehydrogenase: lpdA_1, lpdA_2, lpdA_3, lpdA_4.

## Glycine cleavage system (module M00621, partly present)
1. Glycine + Lipoylprotein <=> [Protein]-S8-aminomethyldihydrolipoyllysine + CO2 (R03425, EC 1.4.4.2). Catalysed by glycine cleavage system P protein (glycine dehydrogenase) subunit 1: gcvPA (SANA_32160).
2. [Protein]-S8-aminomethyldihydrolipoyllysine + Tetrahydrofolate <=> Dihydrolipoylprotein + 5,10-Methylenetetrahydrofolate + Ammonia (R04125, EC 2.1.2.10). Catalysed by glycine cleavage system T protein (aminomethyltransferase): gcvT (SANA_32180).
3. Dihydrolipoylprotein <=> Lipoylprotein. Dihydrolipoylprotein + NAD+ <=> Lipoylprotein + NADH + H+ (R03815, EC 1.8.1.4). Catalysed by dihydrolipoyl dehydrogenase: lpdA_1, lpdA_2, lpdA_3, lpdA_4.
4. From the substrate of step 2: Glycine + Tetrahydrofolate => Ammonia + 5,10-Methylenetetrahydrofolate. Glycine + Tetrahydrofolate + NAD+ <=> 5,10-Methylenetetrahydrofolate + Ammonia + CO2 + NADH + H+ (R01221, EC 1.4.1.27). Catalysed by glycine cleavage system P protein (glycine dehydrogenase) subunit 1: gcvPA; dihydrolipoyl dehydrogenase: lpdA_1, lpdA_2, lpdA_3, lpdA_4; glycine cleavage system T protein (aminomethyltransferase): gcvT; glycine cleavage system H protein: gcvH (SANA_32170).

## Lipoic acid biosynthesis, plants and bacteria, octanoyl-ACP => dihydrolipoyl-E2/H (module M00881, partly present)
1. Octanoyl-[acp] => [Lipoyl-carrier protein E2]-N6-octanoyl-L-lysine. Reaction R12427.
2. [Lipoyl-carrier protein E2]-N6-octanoyl-L-lysine => Enzyme N6-(dihydrolipoyl)lysine. [Lipoyl-carrier protein E2]-N6-octanoyl-L-lysine + [Fe-S] cluster scaffold protein carrying a [4Fe-4S]2+ cluster + 2 S-Adenosyl-L-methionine + 2 Reduced [2Fe-2S] ferredoxin + 8 H+ <=> Enzyme N6-(dihydrolipoyl)lysine + [Fe-S] cluster scaffold protein + 2 Hydrogen sulfide + 4 Fe2+ + 2 L-Methionine + 2 5'-Deoxyadenosine + 2 Oxidized [2Fe-2S] ferredoxin (R12423, EC 2.8.1.8). Catalysed by lipoyl synthase: lipA (SANA_32320).
3. From the substrate of step 1: Octanoyl-[acp] => [Glycine cleavage system H]-N6-octanoyl-L-lysine. Reaction R12428.
4. [Glycine cleavage system H]-N6-octanoyl-L-lysine => Dihydrolipoylprotein. [Glycine cleavage system H]-N6-octanoyl-L-lysine + [Fe-S] cluster scaffold protein carrying a [4Fe-4S]2+ cluster + 2 S-Adenosyl-L-methionine + 2 Reduced [2Fe-2S] ferredoxin + 8 H+ <=> Dihydrolipoylprotein + [Fe-S] cluster scaffold protein + 2 Hydrogen sulfide + 4 Fe2+ + 2 L-Methionine + 2 5'-Deoxyadenosine + 2 Oxidized [2Fe-2S] ferredoxin (R12424, EC 2.8.1.8). Catalysed by lipoyl synthase: lipA.

## Modules complete in this genome
* Pyruvate oxidation, pyruvate => acetyl-CoA (M00307)
